Valine, leucine, and isoleucine metabolism in Chryseobacterium molle DSM 18016
Subsystem of EMBL GEMs Chryseobacterium molle DSM 18016, a genome-scale metabolic model of Chryseobacterium molle DSM 18016. It holds 11 reactions and 5 genes.
The model file names no subsystems; reactions are grouped by the subsystem or pathway that their identifiers have in BiGG, VMH, KEGG or MetaCyc, so a group may be only a fragment of its pathway.

reaction | equation | compartment | EC | gene rule | PMID
3HBCOAHL: 3-hydroxyisobutyryl-CoA hydrolase | H2O + (S)-3-Hydroxyisobutyryl-CoA → CoA + H+ + 3-Hydroxy-2-methylpropanoate | cytosol | 3.1.2.4 | - | -
HIBDkt: 3-hydroxyisobutyrate dehydrogenase | NAD+ + 3-Hydroxy-2-methylpropanoate → H+ + NADH + (S)-Methylmalonate semialdehyde | cytosol | 1.1.1.35 | - | -
ACOADH2: Acyl CoA dehydrogenase  isobutyryl CoA | O2 + 2 Isobutyryl-CoA → 2 H2O + 2 2-Methylprop-2-enoyl-CoA | cytosol | 1.3.99.2 | WP_072997926.1 or WP_072999573.1 | -
ILETA: Isoleucine transaminase | 2-Oxoglutarate + L-Isoleucine ⇌ (S)-3-Methyl-2-oxopentanoate + L-Glutamate | cytosol | 2.6.1.42 | WP_072999635.1 | -
LEUTA: Leucine transaminase | 2-Oxoglutarate + L-Leucine ⇌ 4-Methyl-2-oxopentanoate + L-Glutamate | cytosol | 2.6.1.67 | WP_072999635.1 | -
VALTA: Valine transaminase | 2-Oxoglutarate + L-Valine ⇌ 3-Methyl-2-oxobutanoate + L-Glutamate | cytosol | 2.6.1.6 | WP_072999635.1 | -
VPAMTr: Valine-pyruvate aminotransferase | 3-Methyl-2-oxobutanoate + L-Alanine → Pyruvate + L-Valine | cytosol | 2.6.1.66 | WP_073000581.1 | -
ACHBS: 2-aceto-2-hydroxybutanoate synthase | 2-Oxobutanoate + H+ + Pyruvate → (S)-2-Aceto-2-hydroxybutanoate + CO2 | cytosol | 2.2.1.6 | - | -
KARA2: Ketol-acid reductoisomerase (2-Acetolactate) | (S)-2-Aceto-2-hydroxybutanoate + H+ + NADPH ⇌ (R)-2,3-Dihydroxy-3-methylpentanoate + NADP+ | cytosol | 1.1.1.86 | - | -
DHAD2: Dihydroxy-acid dehydratase (2,3-dihydroxy-3-methylpentanoate) | (R)-2,3-Dihydroxy-3-methylpentanoate → (S)-3-Methyl-2-oxopentanoate + H2O | cytosol | 4.2.1.9 | - | -
THRD_L: L-threonine deaminase | L-Threonine → 2-Oxobutanoate + Ammonium | cytosol | 4.3.1.19 | WP_072998812.1 | -

Genes: WP_072997926.1, WP_072999573.1, WP_072999635.1, WP_072998812.1, WP_073000581.1